Organism: Mollisia scopiformis. Proteins placed by automatic annotation (unreviewed entries).

Sub-pathway: dUMP from dCTP (dUTP route)
Step 2 of 2: dUTP diphosphatase (EC 3.6.1.23). Genes: LY89DRAFT_574655 (A0A194XQW5)
  dUTP + H2O = dUMP + diphosphate + H(+) [RHEA:10248]

Pathway: dUMP biosynthesis (pyrimidine metabolism) in Mollisia scopiformis.
